MapMan bin: Vesicle trafficking > post-Golgi trafficking > clathrin coated vesicle (CCV) machinery > AP-4 vacuole cargo adaptor complex > large subunit beta (AP4B)
Species: Selaginella moellendorffii
Database: MapMan bin assignment (PLAZA 5.0)
Identifier: 22.3.1.5.2
Parent bin: Vesicle trafficking > post-Golgi trafficking > clathrin coated vesicle (CCV) machinery > AP-4 vacuole cargo adaptor complex

Genes assigned to this bin (1):
- SMO259G0016
